One subsystem of EMBL GEMs Corynebacterium capitovis DSM 44611, a genome-scale metabolic model of Corynebacterium capitovis DSM 44611: 7 reactions and 8 genes.
The model file names no subsystems; reactions are grouped by the subsystem or pathway that their identifiers have in BiGG, VMH, KEGG or MetaCyc, so a group may be only a fragment of its pathway.

- L-Alanine ⇌ D-Alanine in the cytosol. Alanine racemase (EC 5.1.1.1), encoded by WP_018017547.1.
- 2-Oxoglutarate + L-Alanine ⇌ L-Glutamate + Pyruvate in the cytosol. L-alanine transaminase (EC 2.6.1.2), encoded by WP_018018251.1.
- 2-Oxoglutarate + L-Aspartate ⇌ L-Glutamate + Oxaloacetate in the cytosol. Aspartate transaminase (EC 2.6.1.1), encoded by WP_018017065.1 or WP_018017884.1 or WP_018018251.1.
- L-Alanine + Oxaloacetate ⇌ L-Aspartate + Pyruvate in the cytosol. E L-alanine-alpha-keto acid aminotransferase (EC 2.6.1.12), encoded by WP_018017297.1.
- L-Aspartate + ATP + L-Glutamine + H2O → AMP + L-Asparagine + L-Glutamate + H+ + Diphosphate in the cytosol. Asparagine synthase (glutamine-hydrolysing) (EC 6.3.5.4), encoded by WP_018016727.1.
- L-Asparagine + H2O → L-Aspartate + Ammonium in the cytosol. L-asparaginase (EC 3.5.1.38), encoded by WP_018016769.1.
- L-Aspartate → Fumarate + Ammonium in the cytosol. L-aspartase (EC 4.3.1.1), encoded by WP_018017057.1.

Genes: WP_018017547.1, WP_018018251.1, WP_018016769.1, WP_018016727.1, WP_018017057.1, WP_018017065.1, WP_018017884.1, WP_018017297.1

Subsystem: Alanine and Aspartate Metabolism